# Cellular respiration > oxidative phosphorylation > cytochrome c oxidase complex > core components > component COX2

Organism: Marchantia polymorpha
Source: MapMan bin assignment (MapMan store resource 538)

Genes assigned to this bin (1):
- yp_009479707.1

Identifier: 2.4.5.1.2
Parent bin: Cellular respiration > oxidative phosphorylation > cytochrome c oxidase complex > core components
